L-arginine biosynthesis in Brachyspira suanatina

Class: Amino-acid biosynthesis. Proteins placed by automatic annotation (unreviewed entries).

Sub-pathway: N(2)-acetyl-L-ornithine from L-glutamate
Step 1 of 4: amino-acid N-acetyltransferase (EC 2.3.1.1); glutamate N-acetyltransferase (EC 2.3.1.35). Genes: argJ (BRSU_1112, A0A0G4K720), argJ (BRSU_2481, A0A0G4K9V6)
  L-glutamate + acetyl-CoA = N-acetyl-L-glutamate + CoA + H(+) [RHEA:24292]
  N(2)-acetyl-L-ornithine + L-glutamate = N-acetyl-L-glutamate + L-ornithine [RHEA:15349]
Step 2 of 4: acetylglutamate kinase (EC 2.7.2.8). Genes: argB (BRSU_1111, A0A0G4K619)
  N-acetyl-L-glutamate + ATP = N-acetyl-L-glutamyl 5-phosphate + ADP [RHEA:14629]
Step 3 of 4: N-acetyl-gamma-glutamyl-phosphate reductase (EC 1.2.1.38). Genes: argC (BRSU_1113, A0A0G4K683)
  N-acetyl-L-glutamate 5-semialdehyde + phosphate + NADP(+) = N-acetyl-L-glutamyl 5-phosphate + NADPH + H(+) [RHEA:21588]
Step 4 of 4: acetylornithine transaminase (EC 2.6.1.11). Genes: argD (BRSU_1110, A0A0G4K648)
  N(2)-acetyl-L-ornithine + 2-oxoglutarate = N-acetyl-L-glutamate 5-semialdehyde + L-glutamate [RHEA:18049]

Sub-pathway: carbamoyl phosphate from bicarbonate
Step 1 of 1: carbamoyl-phosphate synthase (glutamine-hydrolyzing) (EC 6.3.5.5). Genes: carA (BRSU_0461, A0A0G4K4C6)
  hydrogencarbonate + L-glutamine + 2 ATP + H2O = carbamoyl phosphate + L-glutamate + 2 ADP + phosphate + 2 H(+) [RHEA:18633]
  L-glutamine + H2O = L-glutamate + NH4(+) [RHEA:15889]
Step 1 of 1: carbamoyl-phosphate synthase (glutamine-hydrolyzing) (EC 6.3.5.5); carbamoyl-phosphate synthase (ammonia) (EC 6.3.4.16). Genes: carB (BRSU_0460, A0A0G4K4G3)
  hydrogencarbonate + L-glutamine + 2 ATP + H2O = carbamoyl phosphate + L-glutamate + 2 ADP + phosphate + 2 H(+) [RHEA:18633]
  hydrogencarbonate + NH4(+) + 2 ATP = carbamoyl phosphate + 2 ADP + phosphate + 2 H(+) [RHEA:18029]

Sub-pathway: L-arginine from L-ornithine and carbamoyl phosphate
Step 2 of 3: argininosuccinate synthase (EC 6.3.4.5). Genes: argG (BRSU_2270, A0A0G4K989)
  L-citrulline + L-aspartate + ATP = 2-(N(omega)-L-arginino)succinate + AMP + diphosphate + H(+) [RHEA:10932]
Step 3 of 3: argininosuccinate lyase (EC 4.3.2.1). Genes: argH (BRSU_2269, A0A0G4K9F4)
  2-(N(omega)-L-arginino)succinate = fumarate + L-arginine [RHEA:24020]
